Solute transport > carrier-mediated transport > DMT superfamily > nucleobase cation transporter (UPS)
Manihot esculenta, MapMan bin assignment (MapMan store resource 540)

Identifier: 24.2.1.2
Parent bin: Solute transport > carrier-mediated transport > DMT superfamily

Genes assigned to this bin (2):
- LOC110617887 (ureide permease 2)
- LOC110624936 (ureide permease 1)
